Minicystis-rosea (paromita98/RECONSTRUCTION-OF-GENOME-SCALE-METABOLIC-MODEL): menaquinol-10 biosynthesis
Organism: Minicystis rosea
5 reactions.

reaction | equation | compartment | EC | gene rule | PMID
rxn04674_c0: rxn04674 | S-Adenosyl-L-methionine + Demethylphylloquinone => H+ + S-Adenosyl-homocysteine + Vitamin K1 | cytosol | 2.1.1.163 | - | -
rxn08333_c0: 1,4-dihydroxy-2-naphthoate octaprenyltransferase | 1-4-Dihydroxy-2-naphthoate + Farnesylfarnesylgeraniol => CO2 + PPi + 2-Demethylmenaquinol 8 | cytosol | 2.5.1.74 | - | -
rxn08130_c0: S-adenosylmethione:2-demthylmenaquinole methyltransferase (menaquinone 8) | S-Adenosyl-L-methionine + 2-Demethylmenaquinol 8 => H+ + S-Adenosyl-homocysteine + Menaquinol 8 | cytosol | 2.1.1.163 | - | -
rxn13449_c0: 1-4-dihydroxy-2-naphthoate-hexaprenyltransferase | 1-4-Dihydroxy-2-naphthoate + all-trans-Hexaprenyl diphosphate => CO2 + PPi + 2-[(2E,6E,10E,14E,18E)-3,7,11,15,19,23-hexamethyltetracosa-2,6,10,14,18,22-hexaen-1-yl]naphthalene-1,4-diol | cytosol | 2.5.1.74 | - | -
rxn25456_c0: RXN-9220 | S-Adenosyl-L-methionine + 2-[(2E,6E,10E,14E,18E)-3,7,11,15,19,23-hexamethyltetracosa-2,6,10,14,18,22-hexaen-1-yl]naphthalene-1,4-diol => H+ + S-Adenosyl-homocysteine + Menaquinol6 | cytosol | 2.1.1.163 | - | -